Nucleotide Salvage Pathway in Flavobacterium fontis DSM 25660
Subsystem of EMBL GEMs Flavobacterium fontis DSM 25660, a genome-scale metabolic model of Flavobacterium fontis DSM 25660. It holds 84 reactions and 33 genes.
The model file names no subsystems; reactions are grouped by the subsystem or pathway that their identifiers have in BiGG, VMH, KEGG or MetaCyc, so a group may be only a fragment of its pathway.

1. Adentylate kinase (GTP), EC 2.7.4.4
   AMP + GTP <=> ADP + GDP  (cytosol)
   Genes: WP_073361739.1

2. Ap4A synthetase, EC 2.7.7
   2 ATP + H+ => P1,P4-Bis(5'-adenosyl) tetraphosphate + Diphosphate  (cytosol)
   Genes: WP_073364221.1

3. Ap4A hydrolase, EC 3.6.1.41
   P1,P4-Bis(5'-adenosyl) tetraphosphate + H2O => 2 ADP + 2 H+  (cytosol)

4. ATP amine hydrolysis (spontaneous), EC 3.5.4.18
   ATP + H+ + H2O => ITP + Ammonium  (cytosol)
   Genes: none (spontaneous)

5. Nucleoside-triphosphatase (ITP), EC 3.6.1.5
   H2O + ITP => H+ + IDP + Phosphate  (cytosol)
   Genes: WP_073361482.1

6. Nucleoside triphosphate pyrophosphorylase (itp), EC 3.6.1.8
   H2O + ITP => H+ + IMP + Diphosphate  (cytosol)
   Genes: WP_073362849.1 or WP_073363819.1

7. Cytidylate kinase (CMP), EC 2.7.4.25
   ATP + CMP <=> ADP + CDP  (cytosol)
   Genes: WP_073360688.1 or WP_073360840.1 or WP_073364941.1

8. Nucleoside-diphosphate kinase (ATP:CDP), EC 2.7.4.6
   ATP + CDP <=> ADP + CTP  (cytosol)
   Genes: WP_073362773.1

9. Nucleoside-triphosphatase (CTP), EC 3.6.1.5
   CTP + H2O => CDP + H+ + Phosphate  (cytosol)
   Genes: WP_073361482.1

10. Pyruvate kinase(4), EC 2.7.1.40
   CDP + H+ + Phosphoenolpyruvate => CTP + Pyruvate  (cytosol)
   Genes: WP_073361808.1

11. Nucleoside triphosphate pyrophosphorylase (ctp), EC 3.6.1.8
   CTP + H2O => CMP + H+ + Diphosphate  (cytosol)
   Genes: WP_073363819.1

12. Ribonucleoside triphosphate reductase  CTP, EC 1.17.4.2
   CTP + Reduced thioredoxin => DCTP + H2O + Oxidized thioredoxin  (cytosol)
   Genes: WP_073363603.1 or WP_073364438.1

13. Nucleoside-diphosphate kinase (ATP:dCDP), EC 2.7.4.6
   ATP + DCDP <=> ADP + DCTP  (cytosol)
   Genes: WP_073362773.1

14. Nucleoside triphosphate pyrophosphorylase (dctp), EC 3.6.1.65
   DCTP + H2O => DCMP + H+ + Diphosphate  (cytosol)
   Genes: WP_073363819.1

15. Cytidylate kinase (dCMP), EC 2.7.4.25
   ATP + DCMP <=> ADP + DCDP  (cytosol)
   Genes: WP_073360840.1 or WP_073364941.1

16. 5'-nucleotidase (dCMP), EC 3.1.3.89
   DCMP + H2O => Deoxycytidine + Phosphate  (cytosol)
   Genes: WP_073362633.1

17. Deoxycytidine deaminase, EC 3.5.4.5
   Deoxycytidine + H+ + H2O => Deoxyuridine + Ammonium  (cytosol)
   Genes: WP_073364288.1

18. Deoxyuridine kinase (ATP:Deoxyuridine), EC 2.7.1.21
   ATP + Deoxyuridine => ADP + DUMP + H+  (cytosol)
   Genes: WP_073361997.1

19. 5'-nucleotidase (dUMP), EC 3.1.3.89
   DUMP + H2O => Deoxyuridine + Phosphate  (cytosol)
   Genes: WP_073361342.1 or WP_073362633.1

20. Deoxyuridine phosphorylase, EC 2.4.2.4
   Deoxyuridine + Phosphate <=> 2-Deoxy-D-ribose 1-phosphate + Uracil  (cytosol)
   Genes: WP_073363701.1

21. Purine-nucleoside phosphorylase (Deoxyadenosine), EC 2.4.2.1
   Deoxyadenosine + Phosphate <=> 2-Deoxy-D-ribose 1-phosphate + Adenine  (cytosol)
   Genes: WP_073363701.1

22. Purine-nucleoside phosphorylase (Deoxyguanosine), EC 2.4.2.4
   Deoxyguanosine + Phosphate <=> 2-Deoxy-D-ribose 1-phosphate + Guanine  (cytosol)
   Genes: WP_073363701.1

23. Purine-nucleoside phosphorylase (Deoxyinosine), EC 2.4.2.4
   Deoxyinosine + Phosphate <=> 2-Deoxy-D-ribose 1-phosphate + Hypoxanthine  (cytosol)
   Genes: WP_073363701.1

24. Hypoxanthine dehydrogenase, EC 1.17.1.4
   H2O + Hypoxanthine + Nicotinamide adenine dinucleotide => H+ + Nicotinamide adenine dinucleotide - reduced + Xanthine  (cytosol)

25. Purine-nucleoside phosphorylase (Xanthosine), EC 2.4.2.1
   Phosphate + Xanthosine <=> Alpha-D-Ribose 1-phosphate + Xanthine  (cytosol)
   Genes: WP_073363701.1

26. Purine-nucleoside phosphorylase (Adenosine), EC 2.4.2.1
   Adenosine + Phosphate <=> Adenine + Alpha-D-Ribose 1-phosphate  (cytosol)
   Genes: WP_073363701.1

27. Adenine phosphoribosyltransferase, EC 2.4.2.8
   Adenine + 5-Phospho-alpha-D-ribose 1-diphosphate => AMP + Diphosphate  (cytosol)
   Genes: WP_073364710.1

28. Purine-nucleoside phosphorylase (Guanosine), EC 2.4.2.15
   Guanosine + Phosphate <=> Guanine + Alpha-D-Ribose 1-phosphate  (cytosol)
   Genes: WP_073363701.1

29. Guanine phosphoribosyltransferase, EC 2.4.2.8
   Guanine + 5-Phospho-alpha-D-ribose 1-diphosphate => GMP + Diphosphate  (cytosol)
   Genes: WP_073364710.1

30. Guanylate kinase (GMP:ATP), EC 2.7.4.8
   ATP + GMP <=> ADP + GDP  (cytosol)
   Genes: WP_073361739.1

31. 5'-nucleotidase (GMP), EC 3.1.3.5
   GMP + H2O => Guanosine + Phosphate  (cytosol)
   Genes: WP_073362633.1

32. Purine-nucleoside phosphorylase (Inosine), EC 2.4.2.15
   Inosine + Phosphate <=> Hypoxanthine + Alpha-D-Ribose 1-phosphate  (cytosol)
   Genes: WP_073363701.1

33. Uracil phosphoribosyltransferase, EC 2.4.2.9
   5-Phospho-alpha-D-ribose 1-diphosphate + Uracil => Diphosphate + UMP  (cytosol)
   Genes: WP_073360299.1 or WP_073365174.1 or WP_073365308.1

34. 5'-nucleotidase (UMP), EC 3.1.3.5
   H2O + UMP => Phosphate + Uridine  (cytosol)
   Genes: WP_073361342.1 or WP_073362633.1

35. Uridine kinase  ATPUridine, EC 2.7.1.48
   ATP + Uridine => ADP + H+ + UMP  (cytosol)
   Genes: WP_073363693.1

36. UMP kinase, EC 2.7.4.4
   ATP + UMP <=> ADP + UDP  (cytosol)
   Genes: WP_073360688.1 or WP_073360840.1 or WP_073364941.1

37. Uridine kinase (GTP:Uridine), EC 2.7.1.48
   GTP + Uridine => GDP + H+ + UMP  (cytosol)
   Genes: WP_073363693.1

38. Thymidylate synthase, EC 2.1.1.45
   DUMP + 5,10-Methylenetetrahydrofolate => 7,8-Dihydrofolate + DTMP  (cytosol)
   Genes: WP_073361539.1

39. DTMP kinase, EC 2.7.4.9
   ATP + DTMP <=> ADP + DTDP  (cytosol)

40. Nucleoside-diphosphate kinase (ATP:dTDP), EC 2.7.4.6
   ATP + DTDP <=> ADP + DTTP  (cytosol)
   Genes: WP_073362773.1

41. Nucleoside triphosphate pyrophosphorylase (dttp), EC 3.6.1.19
   DTTP + H2O => DTMP + H+ + Diphosphate  (cytosol)
   Genes: WP_073363819.1

42. 5'-nucleotidase (dTMP), EC 3.1.3.89
   DTMP + H2O => Phosphate + Thymidine  (cytosol)
   Genes: WP_073361342.1 or WP_073362633.1

43. Thymidine kinase (ATP:thymidine), EC 2.7.1.21
   ATP + Thymidine => ADP + DTMP + H+  (cytosol)
   Genes: WP_073361997.1

44. Uridylate kinase (dUMP), EC 2.7.4.9
   ATP + DUMP <=> ADP + DUDP  (cytosol)
   Genes: WP_073364941.1

45. Nucleoside-diphosphate kinase (ATP:dUDP), EC 2.7.4.6
   ATP + DUDP <=> ADP + DUTP  (cytosol)
   Genes: WP_073362773.1

46. DUTP diphosphatase, EC 3.6.1.23
   DUTP + H2O => DUMP + H+ + Diphosphate  (cytosol)
   Genes: WP_073360333.1

47. Ribonucleoside-diphosphate reductase (CDP), EC 1.17.4.1
   CDP + Reduced thioredoxin => DCDP + H2O + Oxidized thioredoxin  (cytosol)
   Genes: WP_073361065.1 or (WP_073361932.1 and WP_073361934.1) or (WP_073361932.1 and WP_073361934.1 and WP_073363603.1) or (WP_073361932.1 and WP_073361934.1 and WP_073364438.1)

48. GTP amine hydrolysis (spontaneous)
   GTP + H+ + H2O => Ammonium + XTP  (cytosol)
   Genes: none (spontaneous)

49. Nucleoside triphosphate pyrophosphorylase (xtp), EC 3.6.1.66
   H2O + XTP => H+ + Diphosphate + Xanthosine 5'-phosphate  (cytosol)
   Genes: WP_073362849.1

50. 5'-nucleotidase (XMP), EC 3.1.3.5
   H2O + Xanthosine 5'-phosphate => Phosphate + Xanthosine  (cytosol)
   Genes: WP_073362633.1

51. Insosine kinase, EC 2.7.1.73
   ATP + Inosine => ADP + H+ + IMP  (cytosol)

52. Nucleoside-diphosphate kinase (ATP:GDP), EC 2.7.4.6
   ATP + GDP <=> ADP + GTP  (cytosol)
   Genes: WP_073362773.1

53. Nucleoside-diphosphate kinase (ATP:UDP), EC 2.7.4.6
   ATP + UDP <=> ADP + UTP  (cytosol)
   Genes: WP_073362773.1

54. Nucleoside triphosphate pyrophosphorylase (utp), EC 3.6.1.8
   H2O + UTP => H+ + Diphosphate + UMP  (cytosol)
   Genes: WP_073363819.1

55. Ribonucleoside triphosphate reductase  UTP, EC 1.17.4.2
   Reduced thioredoxin + UTP => DUTP + H2O + Oxidized thioredoxin  (cytosol)
   Genes: WP_073363603.1 or WP_073364438.1

56. Nicotinate-nucleotide adenylyltransferase, EC 2.7.7.18
   ATP + H+ + Nicotinate D-ribonucleotide <=> Deamino-NAD+ + Diphosphate  (cytosol)
   Genes: WP_073361735.1

57. 5'-nucleotidase (CMP), EC 3.1.3.91
   CMP + H2O => Cytidine + Phosphate  (cytosol)
   Genes: WP_073361574.1 or WP_073362633.1

58. Cytidine deaminase, EC 3.5.4.5
   Cytidine + H+ + H2O => Ammonium + Uridine  (cytosol)
   Genes: WP_073364288.1

59. ATP:cytidine 5'-phosphotransferase, EC 2.7.1.48
   ATP + Cytidine => ADP + CMP + H+  (cytosol)
   Genes: WP_073363693.1

60. Cytidine kinase (GTP), EC 2.7.1.48
   Cytidine + GTP => CMP + GDP + H+  (cytosol)
   Genes: WP_073363693.1

61. 5'-nucleotidase (AMP), EC 3.1.3.5
   AMP + H2O => Adenosine + Phosphate  (cytosol)
   Genes: WP_073361574.1 or WP_073362633.1

62. Adenosine kinase, EC 2.7.1.74
   Adenosine + ATP => ADP + AMP + H+  (cytosol)
   Genes: WP_073361517.1 or WP_073361822.1

63. Nucleoside-triphosphatase (GTP), EC 3.6.5.6
   GTP + H2O => GDP + H+ + Phosphate  (cytosol)
   Genes: WP_073361482.1

64. Nucleoside triphosphate pyrophosphorylase (gtp), EC 3.6.1.8
   GTP + H2O => GMP + H+ + Diphosphate  (cytosol)
   Genes: WP_073363819.1

65. Nucleoside triphosphate pyrophosphorylase (atp), EC 3.6.1.8
   ATP + H2O => AMP + H+ + Diphosphate  (cytosol)
   Genes: WP_073363819.1

66. Pyruvate kinase(2), EC 2.7.1.40
   H+ + Phosphoenolpyruvate + UDP => Pyruvate + UTP  (cytosol)
   Genes: WP_073361808.1

67. Pyruvate kinase(3), EC 2.7.1.40
   GDP + H+ + Phosphoenolpyruvate => GTP + Pyruvate  (cytosol)
   Genes: WP_073361808.1

68. Ribonucleoside-diphosphate reductase (ADP), EC 1.17.4.1
   ADP + Reduced thioredoxin => DADP + H2O + Oxidized thioredoxin  (cytosol)
   Genes: WP_073361065.1 or (WP_073361932.1 and WP_073361934.1) or (WP_073361932.1 and WP_073361934.1 and WP_073363603.1) or (WP_073361932.1 and WP_073361934.1 and WP_073364438.1)

69. Deoxyadenylate kinase, EC 2.7.4.3
   ATP + DAMP <=> ADP + DADP  (cytosol)
   Genes: WP_083544994.1

70. Nucleoside-diphosphate kinase (ATP:dADP), EC 2.7.4.6
   ATP + DADP <=> ADP + DATP  (cytosol)
   Genes: WP_073362773.1

71. DATP amine hydrolysis (spontaneous)
   DATP + H+ + H2O => DITP + Ammonium  (cytosol)
   Genes: none (spontaneous)

72. Nucleoside triphosphate pyrophosphorylase (ditp), EC 3.6.1.66
   DITP + H2O => DIMP + H+ + Diphosphate  (cytosol)
   Genes: WP_073362849.1 or WP_073363819.1

73. 5'-nucleotidase (dIMP)
   DIMP + H2O => Deoxyinosine + Phosphate  (cytosol)

74. Nucleoside triphosphate pyrophosphorylase (datp), EC 3.6.1.19
   DATP + H2O => DAMP + H+ + Diphosphate  (cytosol)
   Genes: WP_073363819.1

75. 5'-nucleotidase (dAMP), EC 3.1.3.89
   DAMP + H2O => Deoxyadenosine + Phosphate  (cytosol)
   Genes: WP_073362633.1

76. Ribonucleoside-diphosphate reductase (GDP), EC 1.17.4.1
   GDP + Reduced thioredoxin => DGDP + H2O + Oxidized thioredoxin  (cytosol)
   Genes: WP_073361065.1 or (WP_073361932.1 and WP_073361934.1) or (WP_073361932.1 and WP_073361934.1 and WP_073363603.1) or (WP_073361932.1 and WP_073361934.1 and WP_073364438.1)

77. Deoxyguanylate kinase (dGMP:ATP), EC 2.7.4.8
   ATP + DGMP <=> ADP + DGDP  (cytosol)
   Genes: WP_073361739.1

78. Nucleoside-diphosphate kinase (ATP:dGDP), EC 2.7.4.6
   ATP + DGDP <=> ADP + DGTP  (cytosol)
   Genes: WP_073362773.1

79. Nucleoside triphosphate pyrophosphorylase (dgtp), EC 3.6.1.19
   DGTP + H2O => DGMP + H+ + Diphosphate  (cytosol)
   Genes: WP_073363819.1

80. 5'-nucleotidase (dGMP), EC 3.1.3.89
   DGMP + H2O => Deoxyguanosine + Phosphate  (cytosol)
   Genes: WP_073362633.1

81. Nucleoside triphosphate tripolyhydrolase, EC 3.1.5.1
   DGTP + H2O => Deoxyguanosine + Inorganic triphosphate  (cytosol)
   Genes: WP_073361930.1

82. Ribonucleoside-diphosphate reductase (UDP), EC 1.17.4.1
   Reduced thioredoxin + UDP => DUDP + H2O + Oxidized thioredoxin  (cytosol)
   Genes: WP_073361065.1 or (WP_073361932.1 and WP_073361934.1) or (WP_073361932.1 and WP_073361934.1 and WP_073363603.1) or (WP_073361932.1 and WP_073361934.1 and WP_073364438.1)

83. Ribonucleoside triphosphate reductase  ATP, EC 1.17.4.2
   ATP + Reduced thioredoxin => DATP + H2O + Oxidized thioredoxin  (cytosol)
   Genes: WP_073363603.1 or WP_073364438.1

84. Ribonucleoside triphosphate reductase  GTP, EC 1.17.4.2
   GTP + Reduced thioredoxin => DGTP + H2O + Oxidized thioredoxin  (cytosol)
   Genes: WP_073363603.1 or WP_073364438.1